Organism: Glycine max
Source: MapMan bin assignment (MapMan store resource 533)

Genes assigned to this bin (1):
- afr34301.1

MapMan bin: Protein biosynthesis > organelle machinery > mitochondrial ribosome biogenesis > small ribosomal subunit proteome > component uS14m
Identifier: 17.6.1.3.13
Parent bin: Protein biosynthesis > organelle machinery > mitochondrial ribosome biogenesis > small ribosomal subunit proteome
